UMP biosynthesis via salvage pathway in Povalibacter uvarum

Class: Pyrimidine metabolism. Proteins placed by automatic annotation (unreviewed entries).

Sub-pathway: UMP from uracil
Step 1 of 1: uracil phosphoribosyltransferase (EC 2.4.2.9). Genes: upp (HNQ60_001842, A0A841HK57)
  UMP + diphosphate = 5-phospho-alpha-D-ribose 1-diphosphate + uracil [RHEA:13017]
